S-adenosyl-L-methionine biosynthesis in Methanosarcina vacuolata Z-761

Class: Amino-acid biosynthesis. Proteins placed by automatic annotation (unreviewed entries).

Sub-pathway: S-adenosyl-L-methionine from L-methionine
Step 1 of 1: methionine adenosyltransferase (EC 2.5.1.6). Genes: mat (MSVAZ_3333, A0A0E3Q7H6)
  L-methionine + ATP + H2O = S-adenosyl-L-methionine + phosphate + diphosphate [RHEA:21080]

Not placed at a step:
Member: adenosine deaminase (EC 3.5.4.4); 5'-deoxyadenosine deaminase (EC 3.5.4.41); S-methyl-5'-thioadenosine deaminase (EC 3.5.4.31); S-adenosylhomocysteine deaminase (EC 3.5.4.28). Genes: dadD (MSVAZ_1593, A0A0E3Q5B4)
  adenosine + H2O + H(+) = inosine + NH4(+) [RHEA:24408]
  5'-deoxyadenosine + H2O + H(+) = 5'-deoxyinosine + NH4(+) [RHEA:42892]
  S-methyl-5'-thioadenosine + H2O + H(+) = S-methyl-5'-thioinosine + NH4(+) [RHEA:25025]
  S-adenosyl-L-homocysteine + H2O + H(+) = S-inosyl-L-homocysteine + NH4(+) [RHEA:20716]
Member: S-inosyl-L-homocysteine hydrolase (EC 3.13.1.9). Genes: MSVAZ_1592 (A0A0E3LH91)
  S-inosyl-L-homocysteine + H2O = L-homocysteine + inosine [RHEA:59828]
